XB5838993 [provisional:chad]
Organism: Xenopus tropicalis

Ligands in cell-cell communication lists:
f2: listed by ConnectomeDB2025; inferred from the human pair; PMID 11024046, 2933256
kng1: listed by ConnectomeDB2025; inferred from the human pair; PMID 9269768
vwf: listed by ConnectomeDB2025; inferred from the human pair; PMID 12087105, 12183630, 6336654